Organism: Jiella pacifica. Proteins placed by automatic annotation (unreviewed entries).

Member: glucose-1-phosphate adenylyltransferase (EC 2.7.7.27). Genes: glgC (GTK09_12245, A0A6N9T560)
  alpha-D-glucose 1-phosphate + ATP + H(+) = ADP-alpha-D-glucose + diphosphate [RHEA:12120]
Member: starch synthase (EC 2.4.1.21). Genes: glgA (GTK09_12250, A0A6N9T1K0)
  [(1->4)-alpha-D-glucosyl](n) + ADP-alpha-D-glucose = [(1->4)-alpha-D-glucosyl](n+1) + ADP + H(+) [RHEA:18189]
Other members. Genes: glgB (GTK09_05305, A0A6N9SYF0)

Pathway: glycogen biosynthesis (glycan biosynthesis) in Jiella pacifica.
